Organism: Chelonoidis abingdonii. Proteins placed by automatic annotation (unreviewed entries).

Member: hyaluronan synthase (EC 2.4.1.212). Genes: HAS2 (A0A8C0GAU4)
  N-acetyl-beta-D-glucosaminyl-(1->4)-[hyaluronan](n) + UDP-alpha-D-glucuronate = [hyaluronan](n+1) + UDP + H(+) [RHEA:12528]
  [hyaluronan](n) + UDP-N-acetyl-alpha-D-glucosamine = N-acetyl-beta-D-glucosaminyl-(1->4)-[hyaluronan](n) + UDP + H(+) [RHEA:20465]

Pathway: hyaluronan biosynthesis (glycan biosynthesis) in Chelonoidis abingdonii.
